A KEGG organism pathway
Organism: Methylophaga thalassica (Prokaryotes > Bacteria > other Gammaproteobacteria > Methylophaga)
Genes are placed on KEGG's reference pathway by orthology. The organism may not use every step.

Reactions:
* Succinate semialdehyde => Succinate. Succinate semialdehyde + NAD+ + H2O <=> Succinate + NADH + H+ (R00713, EC 1.2.1.16). Catalysed by succinate-semialdehyde dehydrogenase / glutarate-semialdehyde dehydrogenase: VSX76_08655, VSX76_12605.
* Succinate semialdehyde => Succinate. Succinate semialdehyde + NADP+ + H2O <=> Succinate + NADPH + H+ (R00714, EC 1.2.1.16, 1.2.1.79). Catalysed by succinate-semialdehyde dehydrogenase / glutarate-semialdehyde dehydrogenase: VSX76_08655, VSX76_12605.
* Succinate <=> Fumarate. Quinone + Succinate <=> Hydroquinone + Fumarate (R02164, EC 1.3.5.1). Catalysed by succinate dehydrogenase flavoprotein subunit: VSX76_11370; succinate dehydrogenase iron-sulfur subunit: VSX76_11365; succinate dehydrogenase cytochrome b subunit: VSX76_11375.
* Pyruvate => (S)-2-Acetolactate. (S)-2-Acetolactate + CO2 <=> 2 Pyruvate (R00226, EC 2.2.1.6). Catalysed by acetolactate synthase I/II/III large subunit: VSX76_03160, VSX76_04495, VSX76_09640, VSX76_13020; acetolactate synthase I/III small subunit: ilvN (VSX76_09645).
* (R)-Acetoin <=> (R,R)-Butane-2,3-diol. (R,R)-Butane-2,3-diol + NAD+ <=> (R)-Acetoin + NADH + H+ (R02946, EC 1.1.1.4). Catalysed by alcohol / (R,R)-butanediol / aldehyde dehydrogenase: VSX76_08900.
* Glutaconyl-1-CoA => Crotonoyl-CoA. Glutaconyl-1-CoA <=> Crotonoyl-CoA + CO2 (R03028, EC 1.3.8.6, 7.2.4.5). Catalysed by carboxybiotin decarboxylase: VSX76_10825.

Name of this pathway: Butanoate metabolism - Methylophaga thalassica
KEGG pathway mtha00650
Class: Metabolism > Carbohydrate metabolism
